Organism: Serpentinimonas maccroryi. Proteins placed by automatic annotation (unreviewed entries).

Member: cysteine desulfurase (EC 2.8.1.7). Genes: iscS (SMCB_0428, A0A060NJU4)
  (sulfur carrier)-H + L-cysteine = (sulfur carrier)-SH + L-alanine [RHEA:43892]

Pathway: iron-sulfur cluster biosynthesis (cofactor biosynthesis) in Serpentinimonas maccroryi.
